Disease: Metaphyseal Chondrodysplasia
Species: Mus musculus
Database: Rat Genome Database disease ontology annotations
Identifier: DOID:9000073
Parent terms: is a osteochondrodysplasia
Child terms with annotated genes: Schmid metaphyseal chondrodysplasia (1); Metaphyseal Chondrodysplasia, Spahr Type (1); Metaphyseal Chondrodysplasia with Retinitis Pigmentosa (1)
Evidence codes: ISO sequence orthology

Genes annotated directly (3):
- Col2a1 (collagen, type II, alpha 1): ISO from ClinVar PMID:22791362
- Trps1 (transcriptional repressor GATA binding 1): ISO from ClinVar PMID:25741868
- Fbn1 (fibrillin 1): ISO from ClinVar PMID:19012347

Further genes annotated to more specific terms (3):
- Col10a1 (collagen, type X, alpha 1)
- Cwc27 (CWC27 spliceosome-associated protein)
- Mmp13 (matrix metallopeptidase 13)
